Starch and sucrose metabolism - Mycetocola zhujimingii
KEGG pathway myl00500
Organism: Mycetocola zhujimingii (Prokaryotes > Bacteria > Actinomycetota > Mycetocola)
Derived from the reference map by orthology, which does not show that the pathway is active here.
Class: Metabolism > Carbohydrate metabolism

[Trehalose biosynthesis, D-glucose-1P => trehalose (module M00565, partly present)]
(1) D-Glucose 1-phosphate => ADP-glucose. ATP + D-Glucose 1-phosphate <=> Diphosphate + ADP-glucose (R00948, EC 2.7.7.27). Catalysed by glucose-1-phosphate adenylyltransferase: C3E77_06915.
(2) ADP-glucose => Amylose. Reaction R02421. No gene is listed for this step.
(3) Amylose <=> Starch (R02110, EC 2.4.1.18). Catalysed by 1,4-alpha-glucan branching enzyme: C3E77_08840.
(4) Starch => Maltodextrin. Starch + n H2O <=> (n+1) Maltodextrin (R11261, EC 3.2.1.68). Catalysed by isoamylase: glgX (C3E77_06260).
(5) Maltodextrin <=> 1-alpha-D-[(1->4)-alpha-D-Glucosyl](n-1)-alpha-D-glucopyranoside (R01824, EC 5.4.99.15). Catalysed by (1->4)-alpha-D-glucan 1-alpha-D-glucosylmutase: treY (C3E77_06265).
(6) 1-alpha-D-[(1->4)-alpha-D-Glucosyl](n-1)-alpha-D-glucopyranoside => alpha,alpha-Trehalose. 1-alpha-D-[(1->4)-alpha-D-Glucosyl](n-1)-alpha-D-glucopyranoside + H2O <=> alpha,alpha-Trehalose + Maltodextrin (R11256, EC 3.2.1.141). Catalysed by maltooligosyltrehalose trehalohydrolase: treZ (C3E77_06270).

[Glycogen degradation, glycogen => glucose-6P (module M00855, partly present)]
(1) Starch => D-Glucose 1-phosphate. Starch + Orthophosphate <=> Amylose + D-Glucose 1-phosphate (R02111, EC 2.4.1.1). Catalysed by glycogen phosphorylase: C3E77_08830; glycogen debranching enzyme: glgX (C3E77_08820).
(2) D-Glucose 1-phosphate <=> D-Glucose 6-phosphate (R08639, EC 5.4.2.2). Catalysed by phosphoglucomutase: C3E77_00975.

[Further reactions]
D-Glucose 1-phosphate => UDP-glucose. UTP + D-Glucose 1-phosphate <=> Diphosphate + UDP-glucose (R00289, EC 2.7.7.9). Catalysed by UTP--glucose-1-phosphate uridylyltransferase: galU (C3E77_03560), galU (C3E77_10640).
D-Glucose => D-Glucose 6-phosphate. ATP + D-Glucose <=> ADP + D-Glucose 6-phosphate (R00299, EC 2.7.1.2). Catalysed by glucokinase: C3E77_01360, C3E77_06390, C3E77_11040.
D-Glucose 6-phosphate <=> D-Fructose 6-phosphate (R00771, EC 5.3.1.9). Catalysed by glucose-6-phosphate isomerase: C3E77_07010.
UDP-glucose + D-Glucose 6-phosphate => alpha,alpha'-Trehalose 6-phosphate. UDP-glucose + alpha-D-Glucose 6-phosphate <=> UDP + alpha,alpha'-Trehalose 6-phosphate (R02737, EC 2.4.1.15). Catalysed by trehalose 6-phosphate synthase: C3E77_09400.
alpha,alpha'-Trehalose 6-phosphate => alpha,alpha-Trehalose. alpha,alpha'-Trehalose 6-phosphate + H2O <=> alpha,alpha-Trehalose + Orthophosphate (R02778, EC 3.1.3.12). Catalysed by trehalose 6-phosphate phosphatase: otsB (C3E77_09395).
D-Glucose 1-phosphate + ADP-glucose => alpha-Maltose 1-phosphate. ADP-glucose + D-Glucose 1-phosphate <=> ADP + alpha-Maltose 1-phosphate (R11530, EC 2.4.1.342). Catalysed by alpha-maltose-1-phosphate synthase: C3E77_06910.
alpha-Maltose 1-phosphate => Amylose. alpha-Maltose 1-phosphate + Amylose(n) <=> Orthophosphate + Amylose(n+2) (R09994, EC 2.4.99.16). Catalysed by starch synthase (maltosyl-transferring): C3E77_08835.
Cellobiose => D-Glucose. Cellobiose + H2O <=> 2 D-Glucose (R00306, EC 3.2.1.21). Catalysed by beta-glucosidase: C3E77_05125; beta-glucosidase: C3E77_00945.
Cellodextrin => Cellobiose + D-Glucose. Cellodextrin + (n-2) H2O <=> (n-2) D-Glucose + Cellobiose (R02887, EC 3.2.1.21). Catalysed by beta-glucosidase: C3E77_05125; beta-glucosidase: C3E77_00945.
Starch <=> Dextrin + Maltose (R02112, EC 3.2.1.1, 3.2.1.133). Catalysed by cyclomaltodextrinase / maltogenic alpha-amylase / neopullulanase: C3E77_01265; maltose alpha-D-glucosyltransferase / alpha-amylase: treS (C3E77_06885).
Maltose => D-Glucose. Maltose + H2O <=> 2 D-Glucose (R00028, EC 3.2.1.20). Catalysed by alpha-glucosidase: C3E77_01980, C3E77_02000, C3E77_05565, C3E77_05940.
Maltose <=> alpha,alpha-Trehalose (R01557, EC 5.4.99.16). Catalysed by maltose alpha-D-glucosyltransferase / alpha-amylase: treS.
Dextrin => D-Glucose. Dextrin + H2O <=> D-Glucose + Dextrin (R01791, EC 3.2.1.10). Catalysed by oligo-1,6-glucosidase: C3E77_04750.
Cyclomaltodextrin => Maltodextrin. Cyclomaltodextrin + H2O <=> Maltodextrin (R03122, EC 3.2.1.54). Catalysed by cyclomaltodextrinase / maltogenic alpha-amylase / neopullulanase: C3E77_01265.
Maltodextrin => Maltose. Maltodextrin + H2O <=> Maltose (R11262, EC 3.2.1.1, 3.2.1.133). Catalysed by cyclomaltodextrinase / maltogenic alpha-amylase / neopullulanase: C3E77_01265; maltose alpha-D-glucosyltransferase / alpha-amylase: treS.
Sucrose => D-Glucose + D-Fructose. Sucrose + H2O <=> D-Fructose + D-Glucose (R00801, EC 3.2.1.10, 3.2.1.20). Catalysed by oligo-1,6-glucosidase: C3E77_04750; alpha-glucosidase: C3E77_01980, C3E77_02000, C3E77_05565, C3E77_05940.
D-Fructose => D-Fructose 6-phosphate. ATP + D-Fructose <=> ADP + D-Fructose 6-phosphate (R00760, EC 2.7.1.4). Catalysed by fructokinase: C3E77_01860.
Isomaltose => D-Glucose. Isomaltose + H2O <=> alpha-D-Glucose + D-Glucose (R01718, EC 3.2.1.10). Catalysed by oligo-1,6-glucosidase: C3E77_04750.
beta-D-Glucoside => D-Glucose. beta-D-Glucoside + H2O <=> D-Glucose + ROH (R03527, EC 3.2.1.21). Catalysed by beta-glucosidase: C3E77_05125; beta-glucosidase: C3E77_00945.
